Stachyose biosynthesis

Organism: Pinus taeda
Source: Plant Reactome R-PTA-1119417; GO: stachyose biosynthetic process (GO:0033532)

Inferred computationally, by protein orthology, from the curated rice pathway; names of forms and residue numbers follow that pathway's proteins.

Part of: Carbohydrate metabolism

Steps in order:

Reaction 1: Galactinol--sucrose galactosyltransferase
Reaction: galactinol + Suc => myo-inositol + raffinose
Takes place in: cytosol
Enzyme or catalyst: PITA_000076469-RA, galactinol-sucrose galactosyltransferase activity (EC 2.4.1.82)
Where:
  galactinol = alpha-D-galactosyl-(1->3)-1D-myo-inositol
  Suc = sucrose
Next: step 2

Reaction 2: stachyose synthase
Reaction: galactinol + raffinose => myo-inositol + stachyose
Takes place in: cytosol
Enzyme or catalyst: Homologues of stachyose synthetase (LOC_Os07g10840), hydrolase activity, hydrolyzing O-glycosyl compounds (EC 3.2.1)
Where:
  Homologues of stachyose synthetase (LOC_Os07g10840) = any of PITA_000021569-RA, PITA_000002634-RA

Members (3): PITA_000002634-RA, PITA_000021569-RA, PITA_000076469-RA